Organism: Brassica rapa
Source: MapMan bin assignment (PLAZA 5.0)

Genes assigned to this bin (2):
- BraA07t30992Z
- BraA04t16780Z

MapMan bin: Cytoskeleton organisation > plastid movement > WEB1-PMI2 actin filament reorganisation complex > component PMI2
Identifier: 20.5.7.2
Parent bin: Cytoskeleton organisation > plastid movement > WEB1-PMI2 actin filament reorganisation complex
